Organism: Corynebacterium poyangense. Proteins placed by automatic annotation (unreviewed entries).

Sub-pathway: protein N(6)-(lipoyl)lysine from octanoyl-[acyl-carrier-protein]
Step 1 of 2: lipoyl(octanoyl) transferase (EC 2.3.1.181). Genes: lipB (GP475_08040, A0A7H0SPX0)
  octanoyl-[ACP] + L-lysyl-[protein] = N(6)-octanoyl-L-lysyl-[protein] + holo-[ACP] + H(+) [RHEA:17665]
Step 2 of 2: lipoyl synthase (EC 2.8.1.8). Genes: lipA (GP475_08045, A0A7H0SPX1)
  [[Fe-S] cluster scaffold protein carrying a second [4Fe-4S](2+) cluster] + N(6)-octanoyl-L-lysyl-[protein] + 2 oxidized [2Fe-2S]-[ferredoxin] + 2 S-adenosyl-L-methionine + 4 H(+) = [[Fe-S] cluster scaffold protein] + N(6)-[(R)-dihydrolipoyl]-L-lysyl-[protein] + 4 Fe(3+) + 2 hydrogen sulfide + 2 5'-deoxyadenosine + 2 L-methionine + 2 reduced [2Fe-2S]-[ferredoxin] [RHEA:16585]

Pathway: protein lipoylation via endogenous pathway (protein modification) in Corynebacterium poyangense.
